Tryptophan metabolism - Marinovum algicola
KEGG pathway malg00380
Organism: Marinovum algicola (Prokaryotes > Bacteria > Alphaproteobacteria > Marinovum)
Derived from the reference map by orthology, which does not show that the pathway is active here.
Class: Metabolism > Amino acid metabolism

Reactions
L-Tryptophan => L-Formylkynurenine. L-Tryptophan + Oxygen <=> L-Formylkynurenine (R00678, EC 1.13.11.11). Catalysed by tryptophan 2,3-dioxygenase: MALG_04453.
L-Formylkynurenine => L-Kynurenine. L-Formylkynurenine + H2O <=> Formate + L-Kynurenine (R01959, EC 3.5.1.9). Catalysed by arylformamidase: MALG_04454.
3-Hydroxy-L-kynurenine => 3-Hydroxyanthranilate. 3-Hydroxy-L-kynurenine + H2O <=> 3-Hydroxyanthranilate + L-Alanine (R02668, EC 3.7.1.3). Catalysed by kynureninase: MALG_04452.
5-Hydroxy-L-tryptophan => Serotonin. 5-Hydroxy-L-tryptophan <=> Serotonin + CO2 (R02701, EC 4.1.1.28). Catalysed by aromatic-L-amino-acid/L-tryptophan decarboxylase: MALG_00130.
L-Tryptophan => Tryptamine. L-Tryptophan <=> Tryptamine + CO2 (R00685, EC 4.1.1.105, 4.1.1.28). Catalysed by aromatic-L-amino-acid/L-tryptophan decarboxylase: MALG_00130.
3-Hydroxyanthranilate => Cinnavalininate. 2 3-Hydroxyanthranilate + 4 Oxygen <=> Cinnavalininate + 2 Superoxide + 2 Hydrogen peroxide + 2 H+ (R02670, EC 1.11.1.21). Catalysed by catalase-peroxidase: MALG_01269, MALG_03117.
Indole-3-acetaldehyde => Indole-3-acetate. Indole-3-acetaldehyde + NAD+ + H2O <=> Indole-3-acetate + NADH + H+ (R02678, EC 1.2.1.3). Catalysed by aldehyde dehydrogenase (NAD+): MALG_03430, MALG_03453, MALG_00387.
(Indol-3-yl)acetamide => Indole-3-acetate. (Indol-3-yl)acetamide + H2O <=> Indole-3-acetate + Ammonia (R03096, EC 3.5.1.4). Catalysed by amidase: MALG_04034, MALG_04036.
L-Formylkynurenine => Formylanthranilate. L-Formylkynurenine + H2O <=> Formylanthranilate + L-Alanine (R03936, EC 3.7.1.3). Catalysed by kynureninase: MALG_04452.
Formylanthranilate => Anthranilate. Formylanthranilate + H2O <=> Formate + Anthranilate (R00988, EC 3.5.1.9). Catalysed by arylformamidase: MALG_04454.
L-Kynurenine => Anthranilate. L-Kynurenine + H2O <=> Anthranilate + L-Alanine (R00987, EC 3.7.1.3). Catalysed by kynureninase: MALG_04452.
2-Oxoadipate => Glutaryl-CoA. 2-Oxoadipate + CoA + NAD+ <=> Glutaryl-CoA + CO2 + NADH + H+ (R01933, EC 1.2.1.-). Catalysed by dihydrolipoyl dehydrogenase: MALG_04601, MALG_02054, MALG_00276, MALG_02755, MALG_01015; 2-oxoglutarate dehydrogenase E2 component (dihydrolipoamide succinyltransferase): MALG_02752.
Glutaryl-CoA => Crotonoyl-CoA. Glutaryl-CoA + Electron-transferring flavoprotein <=> Crotonoyl-CoA + Reduced electron-transferring flavoprotein + CO2 (R02488, EC 1.3.8.6). Catalysed by glutaryl-CoA dehydrogenase: MALG_01788.
Crotonoyl-CoA => (S)-3-Hydroxybutanoyl-CoA. (S)-3-Hydroxybutanoyl-CoA <=> Crotonoyl-CoA + H2O (R03026, EC 4.2.1.17). Catalysed by 3-hydroxyacyl-CoA dehydrogenase / enoyl-CoA hydratase / 3-hydroxybutyryl-CoA epimerase: MALG_02529, MALG_00279.
(S)-3-Hydroxybutanoyl-CoA => Acetoacetyl-CoA. (S)-3-Hydroxybutanoyl-CoA + NAD+ <=> Acetoacetyl-CoA + NADH + H+ (R01975, EC 1.1.1.35). Catalysed by 3-hydroxyacyl-CoA dehydrogenase / enoyl-CoA hydratase / 3-hydroxybutyryl-CoA epimerase: MALG_02529, MALG_00279.
Acetoacetyl-CoA => Acetyl-CoA. 2 Acetyl-CoA <=> CoA + Acetoacetyl-CoA (R00238, EC 2.3.1.9). Catalysed by acetyl-CoA C-acetyltransferase: MALG_04595, MALG_02995, MALG_03458, MALG_04865, MALG_03019, MALG_02528, MALG_00278, MALG_02798.
5-Hydroxy-N-formylkynurenine => 5-Hydroxykynurenine. 5-Hydroxy-N-formylkynurenine + H2O <=> 5-Hydroxykynurenine + Formate (R04911, EC 3.5.1.9). Catalysed by arylformamidase: MALG_04454.
5-Hydroxykynurenine => 5-Hydroxykynurenamine. 5-Hydroxykynurenamine + CO2 <=> 5-Hydroxykynurenine (R04909, EC 4.1.1.28). Catalysed by aromatic-L-amino-acid/L-tryptophan decarboxylase: MALG_00130.
5-Hydroxyindoleacetaldehyde => 5-Hydroxyindoleacetate. 5-Hydroxyindoleacetaldehyde + NAD+ + H2O <=> 5-Hydroxyindoleacetate + H+ + NADH (R04903, EC 1.2.1.3). Catalysed by aldehyde dehydrogenase (NAD+): MALG_03430, MALG_03453, MALG_00387.
